ErbB signaling pathway - Trichomycterus rosablanca
KEGG pathway trn04012
Organism: Trichomycterus rosablanca (Eukaryotes > Animals > Fishes > Siluriformes)
Derived from the reference map by orthology, which does not show that the pathway is active here.
Class: Environmental Information Processing > Signal transduction

Interactions and regulation (reference wiring, genes placed by orthology)
Key: -> activation, -| inhibition, => induced expression, =| repressed expression, --- binding, -+- dissociation, ..> indirect effect, -/- lost interaction, ... state change.
egf -> egfra
egfra -> plcg1/plcg2; stat5a/stat5b; crkl/crk/134303250 [CRK]; shc1/shc2/shc3 (phosphorylation)
egfra -> src/134302086 [SRC]; grb2a/grb2b
plcg1/plcg2 is linked to camk2d1 group (camk2d1, camk2g2, camk2g1, camk2d2, camk2a, camk2b2, camk2b1) via D-myo-Inositol 1,4,5-trisphosphate
plcg1/plcg2 is linked to prkcab group (prkcab, prkcaa, prkcba, prkcg, 134300151 [PRKCB]) via Diacylglycerol
src/134302086 [SRC] -> ptk2ab/ptk2aa (phosphorylation)
crkl/crk/134303250 [CRK] -> abl1/abl2
shc1/shc2/shc3 -> grb2a/grb2b
grb2a/grb2b -> sos2/sos1
sos2/sos1 -> hrasb group (hrasb, hrasa, kras, nras, zgc:55558)
hrasb group -> braf group (braf, raf1b, raf1a, araf)
braf group -> map2k1/map2k2b/map2k2a (phosphorylation)
map2k1/map2k2b/map2k2a -> mapk3/mapk1 (phosphorylation)
mapk3/mapk1 -> myca/mycb; elk1 (phosphorylation)
grb2a/grb2b -> gab1
gab1 -> pik3cb group (pik3cb, pik3ca, pik3cd, pik3r1, pik3r3b, zgc:158659)
pik3cb group is linked to akt3a group (akt3a, akt2, akt1, akt3b) via Phosphatidylinositol-3,4,5-trisphosphate
akt3a group -> mtor (phosphorylation)
akt3a group -| badb/bada; gsk3ba/gsk3bb; cdkn1bb/cdkn1ba; cdkn1a/cdkn1d (phosphorylation)
mtor -> rps6kb1b/134325969 [RPS6KB] (phosphorylation)
mtor -| eif4ebp1 (phosphorylation)
egfra -> plcg1/plcg2; cbl/cblb; stat5a/stat5b; crkl/crk/134303250 [CRK] (phosphorylation)
egfra -> src/134302086 [SRC]; grb2a/grb2b
egfra ..> nck1b
nck1b -> pak1 group (pak1, pak2a, pak2b, pak4, pak5, pak6b, 134303069 [PAK3], 134325342 [PAK6])
pak1 group ..> map2k4b/map2k4a/map2k7
map2k4b/map2k4a/map2k7 -> mapk8a group (mapk8a, mapk8b, mapk9, mapk10) (phosphorylation)
mapk8a group -> june/jun/134312443 [JUN]; elk1 (phosphorylation)
tgfa -> egfra
btc -> egfra; 134324568 [ERBB4]/134329523 [ERBB4]
134324568 [ERBB4]/134329523 [ERBB4] -> shc1/shc2/shc3 (phosphorylation)
134324568 [ERBB4]/134329523 [ERBB4] -> grb2a/grb2b; pik3cb group
134324568 [ERBB4]/134329523 [ERBB4] -> stat5a/stat5b (phosphorylation)
hbegfa/hbegfb -> egfra; 134324568 [ERBB4]/134329523 [ERBB4]
erbb2 -> shc1/shc2/shc3 (phosphorylation)
erbb2 -> grb2a/grb2b
nrg1 -> erbb3a/erbb3b; 134324568 [ERBB4]/134329523 [ERBB4]
erbb3a/erbb3b -> pik3cb group
nrg2b/nrg2a -> erbb3a/erbb3b; 134324568 [ERBB4]/134329523 [ERBB4]
the complex of erbb3a/erbb3b + erbb2 -> shc1/shc2/shc3 (phosphorylation)
the complex of erbb3a/erbb3b + erbb2 -> grb2a/grb2b
nrg3b/134314925 [NRG3] -> 134324568 [ERBB4]/134329523 [ERBB4]
134320708 [NRG4] -> 134324568 [ERBB4]/134329523 [ERBB4]
the complex of 134324568 [ERBB4]/134329523 [ERBB4] + erbb2 -> shc1/shc2/shc3 (phosphorylation)
the complex of 134324568 [ERBB4]/134329523 [ERBB4] + erbb2 -> grb2a/grb2b; pik3cb group

Genes
pik3cb (134302280): phosphatidylinositol-4,5-bisphosphate 3-kinase catalytic subunit alpha/beta/delta [K00922; EC 2.7.1.153]
pik3ca (134331923): phosphatidylinositol-4,5-bisphosphate 3-kinase catalytic subunit alpha/beta/delta [K00922; EC 2.7.1.153]
zgc:158659 (134333380): phosphatidylinositol-4,5-bisphosphate 3-kinase catalytic subunit alpha/beta/delta [K00922; EC 2.7.1.153]
pik3cd (134333849): phosphatidylinositol-4,5-bisphosphate 3-kinase catalytic subunit alpha/beta/delta [K00922; EC 2.7.1.153]
plcg1 (134333574): phosphatidylinositol phospholipase C, gamma-1 [K01116; EC 3.1.4.11]
badb (134312327): Bcl-2-antagonist of cell death [K02158]
bada (134330510): Bcl-2-antagonist of cell death [K02158]
pik3r1 (134303620): phosphoinositide-3-kinase regulatory subunit alpha/beta/delta [K02649]
pik3r3b (134317232): phosphoinositide-3-kinase regulatory subunit alpha/beta/delta [K02649]
prkcab (134300409): protein kinase C alpha type [K02677; EC 2.7.11.13]
prkcaa (134317114): protein kinase C, alpha, a [K02677; EC 2.7.11.13]
hrasb (134303898): GTPase HRas [K02833]
hrasa (134309477): GTPase HRas [K02833]
gsk3ba (134324489): glycogen synthase kinase-3 beta isoform X1 [K03083; EC 2.7.11.26]
gsk3bb (134328268): glycogen synthase kinase 3 beta, genome duplicate b [K03083; EC 2.7.11.26]
sos2 (134314876): son of sevenless [K03099]
sos1 (134331164): son of sevenless [K03099]
egf (134319685): epidermal growth factor [K04357]
egfra (134302846): epidermal growth factor receptor [K04361; EC 2.7.10.1]
grb2a (134316227): growth factor receptor-bound protein 2 [K04364]
grb2b (134336271): growth factor receptor-bound protein 2 [K04364]
braf (134314976): serine/threonine-protein kinase B-raf [K04365; EC 2.7.11.1]
raf1b (134302059): RAF proto-oncogene serine/threonine-protein kinase [K04366; EC 2.7.11.1]
raf1a (134333975): raf-1 proto-oncogene, serine/threonine kinase a isoform X1 [K04366; EC 2.7.11.1]
map2k1 (134322800): dual specificity mitogen-activated protein kinase kinase 1 isoform X1 [K04368; EC 2.7.12.2]
map2k2b (134302311): dual specificity mitogen-activated protein kinase kinase 2b [K04369; EC 2.7.12.2]
map2k2a (134331486): dual specificity mitogen-activated protein kinase kinase 2a [K04369; EC 2.7.12.2]
mapk3 (134300216): mitogen-activated protein kinase 3 [K04371; EC 2.7.11.24]
mapk1 (134335674): mitogen-activated protein kinase 1 [K04371; EC 2.7.11.24]
elk1 (134317853): ETS domain-containing protein Elk-1 [K04375]
myca (134300938): Myc proto-oncogene protein [K04377]
mycb (134312155): Myc proto-oncogene protein [K04377]
pak1 (134323004): serine/threonine-protein kinase PAK 1 isoform X1 [K04409; EC 2.7.11.1]
pak2a (134312051): serine/threonine-protein kinase PAK 2a [K04410; EC 2.7.11.1]
pak2b (134331120): serine/threonine-protein kinase PAK 2b [K04410; EC 2.7.11.1]
map2k4b (134321183): dual specificity mitogen-activated protein kinase kinase 4b isoform X1 [K04430; EC 2.7.12.2]
map2k4a (134334263): dual specificity mitogen-activated protein kinase kinase 4a isoform X1 [K04430; EC 2.7.12.2]
map2k7 (134328679): dual specificity mitogen-activated protein kinase kinase 7 isoform X1 [K04431; EC 2.7.12.2]
134303250: C-crk adapter molecule crk [K04438]
crkl (134330477): C-crk adapter molecule crk [K04438]
crk (134334449): C-crk adapter molecule crk [K04438]
mapk8a (134314565): mitogen-activated protein kinase 8 isoform X1 [K04440; EC 2.7.11.24]
mapk8b (134321522): mitogen-activated protein kinase 8 isoform X1 [K04440; EC 2.7.11.24]
mapk9 (134330371): mitogen-activated protein kinase 9 isoform X1 [K04440; EC 2.7.11.24]
mapk10 (134330639): mitogen-activated protein kinase 10 isoform X1 [K04440; EC 2.7.11.24]
june (134303335): transcription factor AP-1 [K04448]
134312443: transcription factor AP-1 [K04448]
jun (134320007): transcription factor AP-1 [K04448]
akt3a (134314460): RAC-gamma serine/threonine-protein kinase [K04456; EC 2.7.11.1]
akt2 (134323453): RAC-beta serine/threonine-protein kinase isoform X1 [K04456; EC 2.7.11.1]
akt1 (134324983): RAC-alpha serine/threonine-protein kinase isoform X1 [K04456; EC 2.7.11.1]
akt3b (134328279): RAC-gamma serine/threonine-protein kinase [K04456; EC 2.7.11.1]
camk2d1 (134312248): calcium/calmodulin-dependent protein kinase type II delta 1 chain isoform X1 [K04515; EC 2.7.11.17]
camk2g2 (134314799): calcium/calmodulin-dependent protein kinase type II subunit gamma isoform X1 [K04515; EC 2.7.11.17]
camk2g1 (134321308): calcium/calmodulin-dependent protein kinase (CaM kinase) II gamma 1 isoform X1 [K04515; EC 2.7.11.17]
camk2d2 (134326416): calcium/calmodulin-dependent protein kinase type II delta 2 chain isoform X1 [K04515; EC 2.7.11.17]
camk2a (134330678): calcium/calmodulin-dependent protein kinase type II subunit alpha [K04515; EC 2.7.11.17]
camk2b2 (134332965): calcium/calmodulin-dependent protein kinase type II subunit beta isoform X1 [K04515; EC 2.7.11.17]
camk2b1 (134335123): calcium/calmodulin-dependent protein kinase (CaM kinase) II beta 1 isoform X1 [K04515; EC 2.7.11.17]
134325969: ribosomal protein S6 kinase beta-2-like [K04688; EC 2.7.11.1]
rps6kb1b (134334413): ribosomal protein S6 kinase beta-1 [K04688; EC 2.7.11.1]
cbl (134334515): E3 ubiquitin-protein ligase CBL [K04707; EC 2.3.2.27]
erbb2 (134321479): receptor tyrosine-protein kinase erbB-2 [K05083; EC 2.7.10.1]
erbb3a (134316259): receptor tyrosine-protein kinase erbB-3a [K05084; EC 2.7.10.1]
erbb3b (134333913): receptor tyrosine-protein kinase erbB-3b [K05084; EC 2.7.10.1]
134324568: receptor tyrosine-protein kinase erbB-4-like isoform X1 [K05085; EC 2.7.10.1]
134329523: receptor tyrosine-protein kinase erbB-4-like [K05085; EC 2.7.10.1]
nrg1 (134332171): neuregulin 1 [K05455]
nrg2b (134318987): neuregulin 2 [K05456]
nrg2a (134330474): neuregulin 2 [K05456]
134314925: neuregulin 3 [K05457]
nrg3b (134321349): neuregulin 3 [K05457]
134320708: neuregulin 4 [K05458]
134302086: proto-oncogene tyrosine-protein kinase Src-like isoform X1 [K05704; EC 2.7.10.2]
src (134333949): proto-oncogene tyrosine-protein kinase Src [K05704; EC 2.7.10.2]
ptk2ab (134310780): focal adhesion kinase 1 isoform X1 [K05725; EC 2.7.10.2]
ptk2aa (134333082): protein tyrosine kinase 2aa isoform X1 [K05725; EC 2.7.10.2]
134303069: serine/threonine-protein kinase PAK 3 isoform X1 [K05733; EC 2.7.11.1]
pak4 (134334571): serine/threonine-protein kinase PAK 4 [K05734; EC 2.7.11.1]
pak6b (134320092): serine/threonine-protein kinase PAK 6b [K05735; EC 2.7.11.1]
134325342: serine/threonine-protein kinase PAK 4 [K05735; EC 2.7.11.1]
pak5 (134320707): serine/threonine-protein kinase PAK 5 isoform X1 [K05736; EC 2.7.11.1]
plcg2 (134322873): phosphatidylinositol phospholipase C, gamma-2 [K05859; EC 3.1.4.11]
shc1 (134310985): SHC-transforming protein 1 [K06279]
abl1 (134303549): tyrosine-protein kinase ABL1 isoform X1 [K06619; EC 2.7.10.2]
cdkn1bb (134321446): cyclin-dependent kinase inhibitor 1B [K06624]
cdkn1ba (134324426): cyclin-dependent kinase inhibitor 1B [K06624]
cdkn1a (134301667): cyclin-dependent kinase inhibitor 1A [K06625]
cdkn1d (134328257): cyclin-dependent kinase inhibitor 1A [K06625]
mtor (134318301): serine/threonine-protein kinase mTOR isoform X1 [K07203; EC 2.7.11.1]
eif4ebp1 (134330442): eukaryotic translation initiation factor 4E binding protein 1 [K07205]
nck1b (134310443): NCK adaptor protein 1 [K07365]
kras (134309791): GTPase KRas [K07827]
zgc:55558 (134335869): GTPase KRas [K07827]
nras (134318282): GTPase NRas [K07828]
hbegfa (134318977): heparin-binding EGF-like growth factor [K08523]
hbegfb (134330878): heparin-binding EGF-like growth factor [K08523]
tgfa (134317320): transforming growth factor, alpha [K08774]
araf (134335075): serine/threonine-protein kinase A-Raf [K08845; EC 2.7.11.1]
abl2 (134318212): tyrosine-protein kinase ABL2 [K08887; EC 2.7.10.2]
gab1 (134315193): GRB2-associated-binding protein 1 [K09593]
btc (134330759): betacellulin [K09783]
stat5a (134300169): signal transducer and activator of transcription 5B [K11224]
stat5b (134322030): signal transducer and activator of transcription 5B [K11224]
shc2 (134331377): SHC-transforming protein 2 [K17447]
shc3 (134330679): SHC-transforming protein 3 [K17448]
134300151: protein kinase C beta type isoform X1 [K19662; EC 2.7.11.13]
prkcba (134329331): protein kinase C, beta a isoform X1 [K19662; EC 2.7.11.13]
prkcg (134310216): protein kinase C gamma type [K19663; EC 2.7.11.13]
cblb (134332123): E3 ubiquitin-protein ligase CBL-B [K22517; EC 2.3.2.27]
